Isoprenoid biosynthesis in Mycobacterium marinum M

Genome GCF_000018345.1 (Actinomycetota); 15 of 18 orthologous groups present.

- GlpA, Glycerol-3-phosphate dehydrogenase (COG0578; EC 1.1.5.3): MMAR_RS06065 (WP_012393103.1, 585 aa), MMAR_RS16665 (WP_012394991.1, 511 aa)
  a quinone + sn-glycerol 3-phosphate = dihydroxyacetone phosphate + a quinol
- GpsA, Glycerol-3-phosphate dehydrogenase (COG0240; EC 1.1.1.94): MMAR_RS04495 (WP_012392837.1, 341 aa), MMAR_RS08580 (WP_012393544.1, 335 aa)
  (1) sn-glycerol 3-phosphate + NAD(+) = dihydroxyacetone phosphate + NADH + H(+). (2) sn-glycerol 3-phosphate + NADP(+) = dihydroxyacetone phosphate + NADPH + H(+)
- PksG, 3-hydroxy-3-methylglutaryl CoA synthase (COG3425; EC 2.3.3.10): MMAR_RS16020 (WP_012394876.1, 388 aa)
  acetoacetyl-CoA + acetyl-CoA + H2O = (3S)-3-hydroxy-3-methylglutaryl-CoA + CoA + H(+)
- HMG1, Hydroxymethylglutaryl-CoA reductase (COG1257; EC 1.1.1.34): MMAR_RS16025 (WP_012394877.1, 351 aa)
  (R)-mevalonate + 2 NADP(+) + CoA = (3S)-3-hydroxy-3-methylglutaryl-CoA + 2 NADPH + 2 H(+)
- ERG12, Mevalonate kinase (COG1577; EC 2.7.1.36): MMAR_RS16030 (WP_012394878.1, 370 aa), MMAR_RS16040 (WP_181013090.1, 327 aa)
  (R)-mevalonate + ATP = (R)-5-phosphomevalonate + ADP + H(+)
- MVD1, Mevalonate pyrophosphate decarboxylase (COG3407; EC 4.1.1.33): MMAR_RS16035 (WP_012394879.1, 336 aa)
  (R)-5-diphosphomevalonate + ATP = isopentenyl diphosphate + ADP + CO2 + phosphate
- Idi, Isopentenyldiphosphate isomerase (COG1443; EC 5.3.3.2): MMAR_RS16045 (WP_020725615.1, 178 aa)
  isopentenyl diphosphate = dimethylallyl diphosphate
- LldD, Isopentenyl-diphosphate delta-isomerase (COG1304; EC 5.3.3.2): MMAR_RS05045 (WP_012392929.1, 390 aa), MMAR_RS09000 (WP_012393615.1, 386 aa), MMAR_RS13720 (WP_012394460.1, 414 aa), MMAR_RS24120 (WP_012396348.1, 348 aa)
  isopentenyl diphosphate = dimethylallyl diphosphate
- Dxr, 1-deoxy-D-xylulose 5-phosphate reductoisomerase (COG0743; EC 1.1.1.267): MMAR_RS09100 (WP_012393634.1, 402 aa)
  2-C-methyl-D-erythritol 4-phosphate + NADP(+) = 1-deoxy-D-xylulose 5-phosphate + NADPH + H(+)
- IspA, Geranylgeranyl pyrophosphate synthase (COG0142; EC 2.5.1.10): MMAR_RS01380 (WP_041324247.1, 344 aa), MMAR_RS04475 (WP_011738953.1, 335 aa), MMAR_RS12800 (WP_012394292.1, 328 aa), MMAR_RS15995 (WP_036455749.1, 352 aa), MMAR_RS16015 (WP_012394875.1, 345 aa), MMAR_RS16050 (WP_012394882.1, 345 aa), MMAR_RS24085 (WP_015357225.1, 399 aa), MMAR_RS25555 (WP_103759359.1, 310 aa)
  isopentenyl diphosphate + (2E)-geranyl diphosphate = (2E,6E)-farnesyl diphosphate + diphosphate
- IspD, 2-C-methyl-D-erythritol 4-phosphate cytidylyltransferase (COG1211; EC 2.7.7.60): MMAR_RS25490 (WP_012396604.1, 227 aa)
  2-C-methyl-D-erythritol 4-phosphate + CTP + H(+) = 4-CDP-2-C-methyl-D-erythritol + diphosphate
- IspE, 4-diphosphocytidyl-2-C-methyl-D-erythritol 2-phosphate synthase (COG1947; EC 2.7.1.148): MMAR_RS22435 (WP_181013077.1, 320 aa)
  4-CDP-2-C-methyl-D-erythritol + ATP = 4-CDP-2-C-methyl-D-erythritol 2-phosphate + ADP + H(+)
- IspF, 2-C-methyl-D-erythritol 2,4-cyclodiphosphate synthase (COG0245; EC 4.6.1.12): MMAR_RS25485 (WP_012396603.1, 165 aa)
  4-CDP-2-C-methyl-D-erythritol 2-phosphate = 2-C-methyl-D-erythritol 2,4-cyclic diphosphate + CMP
- IspG, 4-hydroxy-3-methylbut-2-enyl diphosphate synthase IspG/GcpE (COG0821; EC 1.17.7.1;EC 1.17.7.3): MMAR_RS01345 (WP_012392267.1, 387 aa), MMAR_RS09110 (WP_012393636.1, 387 aa)
  (2E)-4-hydroxy-3-methylbut-2-enyl diphosphate + 2 oxidized [2Fe-2S]-[ferredoxin] + H2O = 2-C-methyl-D-erythritol 2,4-cyclic diphosphate + 2 reduced [2Fe-2S]-[ferredoxin] + H(+); (2E)-4-hydroxy-3-methylbut-2-enyl diphosphate + oxidized [flavodoxin] + H2O + 2 H(+) = 2-C-methyl-D-erythritol 2,4-cyclic diphosphate + reduced [flavodoxin]
- IspH, 4-Hydroxy-3-methylbut-2-enyl diphosphate reductase IspH (COG0761; EC 1.17.7.4): MMAR_RS01355 (WP_012392269.1, 333 aa), MMAR_RS21800 (WP_012395919.1, 332 aa)
  (1) isopentenyl diphosphate + 2 oxidized [2Fe-2S]-[ferredoxin] + H2O = (2E)-4-hydroxy-3-methylbut-2-enyl diphosphate + 2 reduced [2Fe-2S]-[ferredoxin] + 2 H(+). (2) dimethylallyl diphosphate + 2 oxidized [2Fe-2S]-[ferredoxin] + H2O = (2E)-4-hydroxy-3-methylbut-2-enyl diphosphate + 2 reduced [2Fe-2S]-[ferredoxin] + 2 H(+)
Not found in this genome: DAK1 (COG2376), GldA (COG0371), ERG8 (COG3890)
